# Rims1
Organism: Mus musculus (translated from human by orthology)
Identifier: Q99NE5
Protein name: Regulating synaptic membrane exocytosis protein 1

Regulation collected from pathway and interaction resources:
- Phosphorylation at Ser310 by Camk2a [SIGNOR; PMID 12871946]
- Phosphorylation at Ser413 by Prkaca [PhosphoSite]